A KEGG organism pathway
Organism: Segniliparus rotundus (Prokaryotes > Bacteria > Actinomycetota > Segniliparus)
The steps and any description are KEGG's general ones. This genome's genes are matched to them by orthology.

## Reactions
  2-Hydroxymuconate <=> gamma-Oxalocrotonate (R03966, EC 5.3.2.6). Catalysed by 4-oxalocrotonate tautomerase: Srot_2215.
  3-Oxoadipyl-CoA => Succinyl-CoA + Acetyl-CoA. Succinyl-CoA + Acetyl-CoA <=> CoA + 3-Oxoadipyl-CoA (R00829, EC 2.3.1.16). Catalysed by acetyl-CoA acyltransferase: Srot_0479.
  2-Carboxy-2,5-dihydro-5-oxofuran-2-acetate <=> 2-Oxo-2,3-dihydrofuran-5-acetate. 2-Carboxy-2,5-dihydro-5-oxofuran-2-acetate <=> 2-Oxo-2,3-dihydrofuran-5-acetate + CO2 (R03470, EC 4.1.1.44). Catalysed by 4-carboxymuconolactone decarboxylase: Srot_2457.
  3-Hydroxypimeloyl-CoA => 3-Oxopimeloyl-CoA. 3-Hydroxypimeloyl-CoA + NAD+ <=> 3-Oxopimeloyl-CoA + NADH + H+ (R05305, EC 1.1.1.35). Catalysed by 3-hydroxyacyl-CoA dehydrogenase / enoyl-CoA hydratase / 3-hydroxybutyryl-CoA epimerase: Srot_2536.
  3-Oxopimeloyl-CoA => Glutaryl-CoA. 3-Oxopimeloyl-CoA + CoA <=> Glutaryl-CoA + Acetyl-CoA (R05586, EC 2.3.1.16). Catalysed by acetyl-CoA acyltransferase: Srot_0479.
  Crotonoyl-CoA => (S)-3-Hydroxybutanoyl-CoA. (S)-3-Hydroxybutanoyl-CoA <=> Crotonoyl-CoA + H2O (R03026, EC 4.2.1.17). Catalysed by enoyl-CoA hydratase: Srot_1373; 3-hydroxyacyl-CoA dehydrogenase / enoyl-CoA hydratase / 3-hydroxybutyryl-CoA epimerase: Srot_2536.
  (S)-3-Hydroxybutanoyl-CoA => Acetoacetyl-CoA. (S)-3-Hydroxybutanoyl-CoA + NADP+ <=> Acetoacetyl-CoA + NADPH + H+ (R01976, EC 1.1.1.157). Catalysed by 3-hydroxybutyryl-CoA dehydrogenase: Srot_1910, Srot_2523.
  Acetoacetyl-CoA => Acetyl-CoA. 2 Acetyl-CoA <=> CoA + Acetoacetyl-CoA (R00238, EC 2.3.1.16, 2.3.1.9). Catalysed by acetyl-CoA C-acetyltransferase: Srot_0579, Srot_2160, Srot_2537; acetyl-CoA acyltransferase: Srot_0479.

Name of this pathway: Benzoate degradation - Segniliparus rotundus
KEGG pathway srt00362
Class: Metabolism > Xenobiotics biodegradation and metabolism
